EMBL GEMs Natronohydrobacter thiooxidans AH01: Polyprenyl Metabolism
Organism: Natronohydrobacter thiooxidans AH01
3 reactions and 2 genes.
The model file names no subsystems; reactions are grouped by the subsystem or pathway that their identifiers have in BiGG, VMH, KEGG or MetaCyc, so a group may be only a fragment of its pathway.

1. Decaprenyl synthase (DPPS), EC 2.5.1.91
   Farnesyl diphosphate + 7 Isopentenyl diphosphate => 7 Diphosphate + All trans Decaprenyl diphosphate  (cytosol)
   Genes: WP_071798265.1

2. Undecaprenyl-diphosphate synthase (UDPDPS)
   Isopentenyl diphosphate + All trans Decaprenyl diphosphate => Diphosphate + Undecaprenyl diphosphate  (cytosol)
   Genes: WP_071798265.1

3. 2C-methyl-D-erythritol 2,4 cyclodiphosphate dehydratase (MECDPDH)
   2-C-methyl-D-erythritol 2,4-cyclodiphosphate + H+ => 1-hydroxy-2-methyl-2-(E)-butenyl 4-diphosphate + H2O  (cytosol)
   Genes: WP_071795667.1

Genes: WP_071798265.1, WP_071795667.1